Carbon fixation in photosynthetic organisms in Enterobacter wuhouensis
Subsystem of 2529381.3 (emmamglass/ProbioticsAndWomensHealth), a genome-scale metabolic model of Enterobacter wuhouensis. It holds 3 reactions and 9 genes.
The model file names no subsystems; reactions are grouped by the subsystem or pathway that their identifiers have in BiGG, VMH, KEGG or MetaCyc, so a group may be only a fragment of its pathway.
Identifiers like eas:Entas_4064 are KEGG genes, often of other species, which seem to stand in for this genome's matching genes.

1. 5-phosphoribulose kinase, EC 2.7.1.19
   D-Ribulose5-phosphate + ATP ⇌ D-Ribulose 1,5-bisphosphate + ADP + H+  (cytosol)
   Genes: eas:Entas_4064

2. Transketolase, Putative, EC 2.2.1.1
   D-fructose-6-phosphate + Glyceraldehyde3-phosphate ⇌ D-Xylulose5-phosphate + D-Erythrose4-phosphate  (cytosol)
   Genes: ern:BFV67_18155 or ern:BFV67_15395 or lni:CWR52_18855 or apv:Apar_0129 or echg:FY206_17215

3. Sedoheptulose 1,7-Bisphosphate D-Glyceraldehyde-3-Phosphate-Lyase, EC 4.1.2.-, 4.1.2.13
   D-Erythrose4-phosphate + Glycerone-phosphate ⇌ Sedoheptulose 1,7-bisphosphate  (cytosol)
   Genes: ecan:CWI88_07650 or ecli:ECNIH5_17810 or eau:DI57_16820

Genes: eas:Entas_4064, ecan:CWI88_07650, ecli:ECNIH5_17810, eau:DI57_16820, ern:BFV67_18155, ern:BFV67_15395, lni:CWR52_18855, apv:Apar_0129, echg:FY206_17215